One subsystem of EMBL GEMs Campylobacter iguaniorum 1485E, a genome-scale metabolic model of Campylobacter iguaniorum 1485E: 7 reactions and 10 genes.
The model file names no subsystems; reactions are grouped by the subsystem or pathway that their identifiers have in BiGG, VMH, KEGG or MetaCyc, so a group may be only a fragment of its pathway.

1. Murein L,D-endopeptidase (murein3px3p) (periplasm)
   H2O + Two disacharide linked murein units, tripeptide crosslinked tripeptide (A2pm->A2pm) (middle of chain) -> Two linked disacharide tripeptide murein units (uncrosslinked, middle of chain)  (periplasm)
   Genes: WP_038453782.1 or WP_038453952.1 or WP_038454266.1 or WP_038454509.1 or WP_038455019.1 or WP_038455471.1

2. Murein lytic transglycosylase (murein3p3p) (periplasm)
   Two linked disacharide tripeptide murein units (uncrosslinked, middle of chain) -> 2 N-Acetyl-D-glucosamine(anhydrous)N-Acetylmuramyl-tripeptide  (periplasm)
   Genes: WP_038453398.1 or WP_038454675.1 or WP_041572707.1

3. N-Acetyl-D-glucosamine(anhydrous)N-Acetylmuramyl-tripeptide amidase (periplasm)
   N-Acetyl-D-glucosamine(anhydrous)N-Acetylmuramyl-tripeptide + H2O -> L-alanine-D-glutamate-meso-2,6-diaminoheptanedioate + N-Acetyl-D-glucosamine(anhydrous)N-Acetylmuramic acid  (periplasm)

4. Tripeptide (LalaDgluMdap) transport via ABC system (periplasm)
   ATP [cytosol] + H2O [cytosol] + L-alanine-D-glutamate-meso-2,6-diaminoheptanedioate [periplasm] -> L-alanine-D-glutamate-meso-2,6-diaminoheptanedioate [cytosol] + ADP [cytosol] + H+ [cytosol] + Phosphate [cytosol]

5. L-alanyl-gamma-D-glutamyl-meso-diaminopimelate hydrolase
   L-alanine-D-glutamate-meso-2,6-diaminoheptanedioate + H2O -> Meso-2,6-Diaminoheptanedioate + L-alanine-D-glutamate  (cytosol)

6. L-alanyl-gamma-glutamate epimerase, EC 5.1.1.20
   L-alanine-D-glutamate <-> L-alanine-L-glutamate  (cytosol)

7. L-alanyl-gamma-L-glutamate peptidase, EC 3.4.13.18
   L-alanine-L-glutamate + H2O -> L-Alanine + L-Glutamate  (cytosol)
   Genes: WP_038454538.1

Genes: WP_038454538.1, WP_038453782.1, WP_038453952.1, WP_038454266.1, WP_038454509.1, WP_038455019.1, WP_038455471.1, WP_038453398.1, WP_038454675.1, WP_041572707.1

Subsystem: Murein Recycling